Organism: Limnovirga soli. Proteins placed by automatic annotation (unreviewed entries).

Sub-pathway: sulfite from sulfate
Step 1 of 3: sulfate adenylyltransferase (EC 2.7.7.4). Genes: sat (GD597_02475, A0A8J8FFS7)
  sulfate + ATP + H(+) = adenosine 5'-phosphosulfate + diphosphate [RHEA:18133]
Step 2 of 3: adenylyl-sulfate kinase (EC 2.7.1.25). Genes: cysC (GD597_02470, A0A8J8FCZ3)
  adenosine 5'-phosphosulfate + ATP = 3'-phosphoadenylyl sulfate + ADP + H(+) [RHEA:24152]

Pathway: hydrogen sulfide biosynthesis (sulfur metabolism) in Limnovirga soli.
